Organism: Salinibaculum sp. KK48, genome GCF_030505615.1 (Euryarchaeota); 6 of 15 orthologous groups of one pathway present.

- FabH, 3-oxoacyl-[acyl-carrier-protein] synthase III (COG0332; EC 2.3.1.41;EC 2.3.1.180): QYL91_RS07560 (WP_302082765.1, 341 aa)
- FabG, 3-oxoacyl-[acyl-carrier-protein] reductase (COG1028; EC 1.1.1.100): QYL91_RS00365 (WP_302081403.1, 230 aa), QYL91_RS03220 (WP_302081945.1, 238 aa), QYL91_RS04005 (WP_302082090.1, 284 aa), QYL91_RS04115 (WP_302082111.1, 262 aa), QYL91_RS05160 (WP_302082312.1, 245 aa), QYL91_RS11625 (WP_302080665.1, 247 aa), QYL91_RS11745 (WP_302080689.1, 236 aa)
- PaaJ, Acetyl-CoA acetyltransferase (COG0183; EC 2.3.1.9): QYL91_RS03520 (WP_302081997.1, 377 aa), QYL91_RS06620 (WP_302082589.1, 390 aa), QYL91_RS06630 (WP_302082591.1, 380 aa), QYL91_RS09830 (WP_302080324.1, 384 aa), QYL91_RS11630 (WP_302080666.1, 387 aa), QYL91_RS12320 (WP_302080797.1, 383 aa), QYL91_RS14525 (WP_302081212.1, 393 aa)
- FadB, 3-hydroxyacyl-CoA dehydrogenase (COG1250; EC 1.1.1.35): QYL91_RS06635 (WP_302082592.1, 294 aa), QYL91_RS09470 (WP_302080257.1, 287 aa), QYL91_RS11695 (WP_302080679.1, 295 aa), QYL91_RS14555 (WP_302081217.1, 654 aa)
- CaiD, Enoyl-CoA hydratase/carnithine racemase (COG1024; EC 4.2.1.17;EC 4.2.1.149): QYL91_RS06515 (WP_302082569.1, 253 aa), QYL91_RS06640 (WP_302082593.1, 269 aa), QYL91_RS07355 (WP_302082726.1, 230 aa), QYL91_RS09810 (WP_302080320.1, 262 aa), QYL91_RS10690 (WP_302080490.1, 263 aa), QYL91_RS14555 (WP_302081217.1, 654 aa)
- CaiA, Acyl-CoA dehydrogenase (COG1960; EC 1.3.99.-): QYL91_RS05500 (WP_302082377.1, 387 aa), QYL91_RS09525 (WP_302080268.1, 379 aa), QYL91_RS09780 (WP_302080314.1, 384 aa), QYL91_RS14560 (WP_302081218.1, 385 aa), QYL91_RS14680 (WP_302081240.1, 376 aa), QYL91_RS15035 (WP_302081305.1, 380 aa)
Not found in this genome: AccA (COG0825), AccB (COG0511), AccC (COG0439), AccD (COG0777), FabD (COG0331), FabA (COG0764), FabI (COG0623), FabB (COG0304), AcpP (COG0236)

Pathway or system: Fatty acids biosynthesis.
